Pathway: Base excision repair - Haloarcula sp. JP-L23
KEGG pathway halj03410
Organism: Haloarcula sp. JP-L23 (Prokaryotes > Archaea > Methanobacteriota > Haloarcula)
Genes are placed on KEGG's reference pathway by orthology. The organism may not use every step.
Class: Genetic Information Processing > Replication and repair

[Genes]
* G9465_09650: 8-oxoguanine DNA glycosylase [K03660; EC 3.2.2.-, 4.2.99.18]
* G9465_07830: endonuclease III [K10773; EC 3.2.2.-, 4.2.99.18]
* nth (G9465_08875): endonuclease III [K10773; EC 3.2.2.-, 4.2.99.18]
* G9465_12775: A/G-specific adenine glycosylase [K03575; EC 3.2.2.31]
* G9465_02165: DNA polymerase sliding clamp [K04802]
* fen (G9465_09420): flap endonuclease-1 [K04799; EC 3.1.-.-]
* G9465_10350: ATP-dependent DNA ligase [K10747; EC 6.5.1.1, 6.5.1.6, 6.5.1.7]
* G9465_11650: DNA-3-methyladenine glycosylase 2 family protein [K01247; EC 3.2.2.21]
* G9465_02320: uracil-DNA glycosylase [K21929; EC 3.2.2.27]
* G9465_03650: uracil-DNA glycosylase [K21929; EC 3.2.2.27]
* G9465_13290: uracil-DNA glycosylase [K21929; EC 3.2.2.27]
* G9465_13635: uracil-DNA glycosylase [K21929; EC 3.2.2.27]
* G9465_06480: deoxyribonuclease IV [K01151; EC 3.1.21.2]
* G9465_01045: DHH family phosphoesterase [K07462; EC 3.1.-.-]
* ligA (G9465_01355): NAD-dependent DNA ligase LigA [K01972; EC 6.5.1.2]
